Pathway: Epstein-Barr virus infection - Odobenus rosmarus divergens (Pacific walrus)
KEGG pathway oro05169
Organism: Odobenus rosmarus divergens (Pacific walrus) (Eukaryotes > Animals > Mammals > Carnivora)
The steps and any description are KEGG's general ones. This genome's genes are matched to them by orthology.
Class: Human Diseases > Infectious disease: viral

## Interactions and regulation (reference wiring, genes placed by orthology)
* Key: -> activation, -| inhibition, => induced expression, =| repressed expression, --- binding, -+- dissociation, ..> indirect effect, -/- lost interaction, ... state change.
* TLR2/101367407 [TLR2] -> MYD88
* MYD88 -> IRAK4/IRAK1
* IRAK4/IRAK1 -> TAB1/TAB2
* NFKB1/RELA -+- NFKBIB/NFKBIA/NFKBIE
* NFKB1/RELA => TNF; IL6
* FAS -> FADD
* FADD -> CASP8
* CASP8 -> CASP3; BID
* BID -> BAX/BAK1
* BAX/BAK1 -> 101386882 [CYC]/101386944 [CYC] (indirect effect)
* 101386882 [CYC]/101386944 [CYC] -> APAF1
* APAF1 -> CASP9
* CASP9 -> CASP3
* EIF2AK2 -> FADD
* RIGI -> MAVS
* MAVS -> the complex of TRAF6 + MAP3K7 + TAB1/TAB2; TRAF3
* the complex of TRAF6 + MAP3K7 + TAB1/TAB2 -> CHUK/IKBKB/IKBKG (phosphorylation)
* CHUK/IKBKB/IKBKG phosphorylates NFKBIB/NFKBIA/NFKBIE
* TRAF3 -> the complex of TBK1 + IKBKE
* the complex of TBK1 + IKBKE -> IRF7; IRF3 (phosphorylation)
* IRF3 => IFNA5 group (IFNA5, 101374322 [IFNA], 101374610 [IFNA], 101377641 [IFNA], 101379735 [IFNA]); IFNB1
* IRF7 => IFNA5 group; IFNB1
* IFNB1 group (IFNA5, IFNB1, 101374322 [IFNA], 101374610 [IFNA], 101377641 [IFNA], 101379735 [IFNA]) -> IFNAR1/IFNAR2
* IFNAR1/IFNAR2 -> JAK1; TYK2
* JAK1 -> the complex of STAT1 + STAT2 + IRF9
* the complex of STAT1 + STAT2 + IRF9 => EIF2AK2; OAS2/OAS1/OAS3; IRF7; CXCL10; ISG15
* TYK2 -> the complex of STAT1 + STAT2 + IRF9
* the complex of TAP1/TAP2 + TAPBP --- the complex of PDIA3 + CALR
* the complex of PDIA3 + CALR --- 101372021 [MHC1]/101382309 [MHC1]/101384872 [MHC1]
* 101372021 [MHC1]/101382309 [MHC1]/101384872 [MHC1] --- B2M
* the complex of SIN3A + SAP30/SAP30L + CIRSR + NCOR2 + HDAC2/HDAC1 -| RBPJ/RBPJL
* RBPJ/RBPJL => CR2; HES1; FCER2; RUNX3; MYC
* USP7 -> TP53
* TP53 => CDKN1A; GADD45B/GADD45G/GADD45A; BAX; BAK1; DDB2; POLK
* TRAF3/TRAF5 -> PIK3CA group (PIK3CA, PIK3CB, PIK3CD, PIK3R1, PIK3R2, PIK3R3); MAP3K14 (indirect effect)
* MAP3K14 -> CHUK (phosphorylation)
* CHUK -> RELB/NFKB2 (phosphorylation)
* RELB/NFKB2 => FCER2; ENTPD1/ENTPD3/ENTPD8; CD40; CD44; ITGAL; CD58; ICAM1; VIM; TNFAIP3; BCL2
* PIK3CA group -> Phosphatidylinositol-3,4,5-trisphosphate
* Phosphatidylinositol-3,4,5-trisphosphate -> AKT2/AKT3/AKT1
* NFKB1/RELA => FCER2; ENTPD1/ENTPD3/ENTPD8; CD40; CD44; ITGAL; CD58; ICAM1; VIM; TNFAIP3; BCL2
* MDM2 -| TP53 (ubiquitination)
* TRADD -> MAP3K14 (indirect effect)
* TRADD -> the complex of TRAF6 + TAB1/TAB2 + MAP3K7; the complex of TRAF2 + RIPK1
* the complex of TRAF2 + RIPK1 -> MAP2K3/MAP2K6
* MAP2K3/MAP2K6 -> MAPK13 group (MAPK13, MAPK14, MAPK11, MAPK12) (phosphorylation)
* MAPK13 group -> JUN (phosphorylation)
* JUN => FCER2; ENTPD1/ENTPD3/ENTPD8; CD40; CD44; ITGAL; CD58; ICAM1; VIM; TNFAIP3; BCL2
* MAP3K7 -> CHUK/IKBKB/IKBKG; MAP2K4/MAP2K7 (phosphorylation)
* MAP2K4/MAP2K7 -> MAPK10/MAPK8/MAPK9 (phosphorylation)
* MAPK10/MAPK8/MAPK9 -> JUN (phosphorylation)
* NEDD4 -| LYN; SYK (ubiquitination)
* SYK -> PIK3CA group
* PIK3CA group -> RAC1/101366544 [RAC1]
* LYN -> PIK3CA group
* JAK3 -> the complex of STAT1 + STAT3
* SKP2 -| CDKN1B (ubiquitination)
* CDKN1B -| the complex of CDK4/CDK6 + CCND1/CCND2/CCND3; the complex of CDK2 + CCNA2 group (CCNA2, CCNA1, CCNE2, CCNE1)
* the complex of CDK2 + CCNA2 group phosphorylates RB1
* RB1 -+- E2F1/E2F2/E2F3
* the complex of CDK4/CDK6 + CCND1/CCND2/CCND3 phosphorylates RB1
* CDKN1A -| the complex of CDK4/CDK6 + CCND1/CCND2/CCND3; the complex of CDK2 + CCNA2 group
* SKP2 -> RB1 (ubiquitination)
* 101370467 [IGH] -> LYN; SYK
* SYK -> the complex of BTK + BLNK
* SYK -> SYK (indirect effect)
* the complex of BTK + BLNK -> PLCG2
* PLCG2 -> D-myo-Inositol 1,4,5-trisphosphate
* LYN -> the complex of BTK + BLNK
* LYN -> LYN (indirect effect)

## Genes
* PIK3CA (101370689): phosphatidylinositol 4,5-bisphosphate 3-kinase catalytic subunit alpha isoform [K00922; EC 2.7.1.153]
* PIK3CB (101385241): phosphatidylinositol 4,5-bisphosphate 3-kinase catalytic subunit beta isoform isoform X1 [K00922; EC 2.7.1.153]
* PIK3CD (101385267): phosphatidylinositol 4,5-bisphosphate 3-kinase catalytic subunit delta isoform [K00922; EC 2.7.1.153]
* ENTPD1 (101362305): ectonucleoside triphosphate diphosphohydrolase 1 [K01510; EC 3.6.1.5]
* ENTPD3 (101366828): ectonucleoside triphosphate diphosphohydrolase 3 isoform X1 [K01510; EC 3.6.1.5]
* ENTPD8 (101377757): ectonucleoside triphosphate diphosphohydrolase 8 [K01510; EC 3.6.1.5]
* APAF1 (101383104): apoptotic protease-activating factor 1 isoform X1 [K02084]
* CDK4 (101362330): cyclin-dependent kinase 4 isoform X1 [K02089; EC 2.7.11.22]
* CDK6 (101378405): cyclin-dependent kinase 6 [K02091; EC 2.7.11.22]
* BAX (101371652): apoptosis regulator BAX isoform X1 [K02159]
* BCL2 (101372267): apoptosis regulator Bcl-2 [K02161]
* CASP3 (101371336): caspase-3 isoform X2 [K02187; EC 3.4.22.56]
* CDK2 (101383299): cyclin-dependent kinase 2 isoform X2 [K02206; EC 2.7.11.22]
* FADD (101385048): FAS-associated death domain protein [K02373]
* NFKB1 (101371488): nuclear factor NF-kappa-B p105 subunit isoform X1 [K02580]
* NFKBIB (101386560): NF-kappa-B inhibitor beta isoform X2 [K02581]
* PIK3R1 (101370100): phosphatidylinositol 3-kinase regulatory subunit alpha isoform X1 [K02649]
* PIK3R2 (101371800): phosphatidylinositol 3-kinase regulatory subunit beta [K02649]
* PIK3R3 (101374787): phosphatidylinositol 3-kinase regulatory subunit gamma [K02649]
* RIPK1 (101363053): receptor-interacting serine/threonine-protein kinase 1 [K02861; EC 2.7.11.1]
* PSMD2 (101376165): 26S proteasome non-ATPase regulatory subunit 2 isoform X1 [K03028]
* PSMD4 (101379335): 26S proteasome non-ATPase regulatory subunit 4 [K03029]
* PSMD14 (101379161): 26S proteasome non-ATPase regulatory subunit 14 [K03030]
* PSMD8 (101366941): 26S proteasome non-ATPase regulatory subunit 8 [K03031]
* PSMD1 (101369884): 26S proteasome non-ATPase regulatory subunit 1 isoform X1 [K03032]
* PSMD3 (101386154): 26S proteasome non-ATPase regulatory subunit 3 [K03033]
* PSMD12 (101371659): LOW QUALITY PROTEIN: 26S proteasome non-ATPase regulatory subunit 12 [K03035]
* PSMD11 (101372861): 26S proteasome non-ATPase regulatory subunit 11 [K03036]
* PSMD6 (101377239): 26S proteasome non-ATPase regulatory subunit 6 [K03037]
* PSMD7 (101367701): 26S proteasome non-ATPase regulatory subunit 7 [K03038]
* PSMD13 (101370220): 26S proteasome non-ATPase regulatory subunit 13 [K03039]
* PSMC2 (101383957): 26S protease regulatory subunit 7 [K03061]
* PSMC1 (101378408): 26S protease regulatory subunit 4 isoform X1 [K03062]
* PSMC4 (101376490): 26S protease regulatory subunit 6B isoform X1 [K03063]
* PSMC6 (101381345): 26S protease regulatory subunit 10B isoform X1 [K03064]
* PSMC3 (101374974): 26S protease regulatory subunit 6A isoform X1 [K03065]
* PSMC5 (101372591): 26S protease regulatory subunit 8 isoform X2 [K03066]
* TNF (101368209): tumor necrosis factor [K03156]
* CD40 (101381578): tumor necrosis factor receptor superfamily member 5 [K03160]
* TRADD (101368290): tumor necrosis factor receptor type 1-associated DEATH domain protein isoform X2 [K03171]
* TRAF2 (101371938): TNF receptor-associated factor 2 [K03173; EC 2.3.2.27]
* TRAF3 (101374855): TNF receptor-associated factor 3 isoform X1 [K03174]
* TRAF6 (101362953): TNF receptor-associated factor 6 [K03175; EC 2.3.2.27]
* POLK (101367509): DNA polymerase kappa [K03511; EC 2.7.7.7]
* SKP2 (101383205): S-phase kinase-associated protein 2 isoform X1 [K03875]
* CR2 (101379114): complement receptor type 2 [K04012]
* MYC (101369253): myc proto-oncogene protein [K04377]
* FAS (101369551): tumor necrosis factor receptor superfamily member 6 [K04390]
* 101366544: LOW QUALITY PROTEIN: ras-related C3 botulinum toxin substrate 1-like [K04392]
* RAC1 (101378519): ras-related C3 botulinum toxin substrate 1 isoform X1 [K04392]
* CASP8 (101365855): caspase-8 isoform X1 [K04398; EC 3.4.22.61]
* CASP9 (101362812): caspase-9 isoform X1 [K04399; EC 3.4.22.62]
* GADD45B (101363875): growth arrest and DNA damage-inducible protein GADD45 beta [K04402]
* GADD45G (101374334): growth arrest and DNA damage-inducible protein GADD45 gamma [K04402]
* GADD45A (101374376): growth arrest and DNA damage-inducible protein GADD45 alpha isoform X1 [K04402]
* TAB1 (101369401): TGF-beta-activated kinase 1 and MAP3K7-binding protein 1 [K04403]
* TAB2 (101369627): TGF-beta-activated kinase 1 and MAP3K7-binding protein 2 [K04404]
* MAP3K7 (101376824): mitogen-activated protein kinase kinase kinase 7 isoform X1 [K04427; EC 2.7.11.25]
* MAP2K4 (101386473): dual specificity mitogen-activated protein kinase kinase 4 isoform X2 [K04430; EC 2.7.12.2]
* MAP2K7 (101382078): dual specificity mitogen-activated protein kinase kinase 7 isoform X1 [K04431; EC 2.7.12.2]
* MAP2K3 (101378651): dual specificity mitogen-activated protein kinase kinase 3 [K04432; EC 2.7.12.2]
* MAP2K6 (101382167): dual specificity mitogen-activated protein kinase kinase 6 [K04433; EC 2.7.12.2]
* MAPK10 (101367488): mitogen-activated protein kinase 10 isoform X1 [K04440; EC 2.7.11.24]
* MAPK8 (101374143): mitogen-activated protein kinase 8 isoform X3 [K04440; EC 2.7.11.24]
* MAPK9 (101376185): mitogen-activated protein kinase 9 isoform X2 [K04440; EC 2.7.11.24]
* MAPK13 (101377143): mitogen-activated protein kinase 13 isoform X1 [K04441; EC 2.7.11.24]
* MAPK14 (101377430): mitogen-activated protein kinase 14 isoform X1 [K04441; EC 2.7.11.24]
* MAPK11 (101382259): mitogen-activated protein kinase 11 isoform X1 [K04441; EC 2.7.11.24]
* MAPK12 (101382558): mitogen-activated protein kinase 12 [K04441; EC 2.7.11.24]
* JUN (101368207): transcription factor AP-1 isoform X1 [K04448]
* TP53 (101362427): cellular tumor antigen p53 [K04451]
* AKT2 (101374757): RAC-beta serine/threonine-protein kinase isoform X1 [K04456; EC 2.7.11.1]
* AKT3 (101382320): RAC-gamma serine/threonine-protein kinase isoform X1 [K04456; EC 2.7.11.1]
* AKT1 (101383166): RAC-alpha serine/threonine-protein kinase isoform X1 [K04456; EC 2.7.11.1]
* MAP3K14 (101363246): mitogen-activated protein kinase kinase kinase 14 [K04466; EC 2.7.11.25]
* CHUK (101364103): inhibitor of nuclear factor kappa-B kinase subunit alpha [K04467; EC 2.7.11.10]
* NFKB2 (101381073): nuclear factor NF-kappa-B p100 subunit [K04469]
* CCND1 (101371532): G1/S-specific cyclin-D1 [K04503]
* STAT3 (101373587): signal transducer and activator of transcription 3 isoform X1 [K04692]
* IRF9 (101379624): interferon regulatory factor 9 isoform X1 [K04693]
* BID (101371120): BH3-interacting domain death agonist [K04726]
* MYD88 (101363951): myeloid differentiation primary response protein MyD88 isoform X1 [K04729]
* IRAK1 (101382179): interleukin-1 receptor-associated kinase 1 isoform X1 [K04730; EC 2.7.11.1]
* IRAK4 (101380365): interleukin-1 receptor-associated kinase 4 isoform X1 [K04733; EC 2.7.11.1]
* NFKBIA (101384149): NF-kappa-B inhibitor alpha [K04734]
* RELA (101381225): transcription factor p65 [K04735]
* IFNAR1 (101370046): interferon alpha/beta receptor 1 [K05130]
* IFNAR2 (101386107): interferon alpha/beta receptor 2 [K05131]
* IL6 (101377851): interleukin-6 isoform X1 [K05405]
* TBK1 (101362394): serine/threonine-protein kinase TBK1 isoform X2 [K05410; EC 2.7.11.10]
* IRF3 (101386524): interferon regulatory factor 3 [K05411]
* 101374322: interferon alpha [K05414]
* 101374610: interferon alpha [K05414]
* 101377641: interferon alpha [K05414]
* IFNA5 (101378214): interferon alpha-5 [K05414]
* 101379735: interferon alpha [K05414]
* IFNB1 (101374900): interferon beta [K05415]
* TAP1 (101370146): antigen peptide transporter 1 [K05653; EC 7.4.2.14]
* TAP2 (101369846): antigen peptide transporter 2 [K05654; EC 7.4.2.14]
* ITGAL (101370679): integrin alpha-L [K05718]
* LYN (101383639): tyrosine-protein kinase Lyn isoform X1 [K05854; EC 2.7.10.2]
* SYK (101373095): tyrosine-protein kinase SYK isoform X1 [K05855; EC 2.7.10.2]
* PLCG2 (101378505): 1-phosphatidylinositol 4,5-bisphosphate phosphodiesterase gamma-2 [K05859; EC 3.1.4.11]
* NFKBIE (101366316): NF-kappa-B inhibitor epsilon [K05872]
* RBPJ (101368250): recombining binding protein suppressor of hairless isoform X1 [K06053]
* RBPJL (101384864): recombining binding protein suppressor of hairless-like protein [K06053]
* HES1 (101385029): transcription factor HES-1 [K06054]
* SNW1 (101381657): SNW domain-containing protein 1 isoform X1 [K06063]
* NCOR2 (101384029): nuclear receptor co-repressor 2 [K06065]
* CIRSR (101371315): CBF1 interacting corepressor [K06066]
* HDAC2 (101365273): histone deacetylase 2 isoform X1 [K06067; EC 3.5.1.98]
* HDAC1 (101384069): histone deacetylase 1 isoform X1 [K06067; EC 3.5.1.98]
* CD44 (101370816): CD44 antigen [K06256]
* CD3D (101385969): T-cell surface glycoprotein CD3 delta chain [K06450]
* CD3E (101385667): T-cell surface glycoprotein CD3 epsilon chain [K06451]
* CD3G (101386261): T-cell surface glycoprotein CD3 gamma chain isoform X1 [K06452]
* CD247 (101383697): T-cell surface glycoprotein CD3 zeta chain [K06453]
* CD19 (101375348): B-lymphocyte antigen CD19 isoform X2 [K06465]
* FCER2 (101368091): low affinity immunoglobulin epsilon Fc receptor [K06468]
* ICAM1 (101375646): intercellular adhesion molecule 1 [K06490]
* CD58 (101386454): LOW QUALITY PROTEIN: lymphocyte function-associated antigen 3 [K06492]
* RB1 (101386367): retinoblastoma-associated protein [K06618]
* E2F3 (101371945): transcription factor E2F3 isoform X1 [K06620]
* CDKN1B (101362774): cyclin-dependent kinase inhibitor 1B [K06624]
* CDKN1A (101375107): cyclin-dependent kinase inhibitor 1 [K06625]
* CCNE2 (101366323): G1/S-specific cyclin-E2 [K06626]
* CCNE1 (101382136): G1/S-specific cyclin-E1 [K06626]
* CCNA2 (101363224): cyclin-A2 isoform X1 [K06627]
* CCNA1 (101371477): cyclin-A1 [K06627]
* MDM2 (101385402): E3 ubiquitin-protein ligase Mdm2 isoform X1 [K06643; EC 2.3.2.27]
* ADRM1 (101364231): proteasomal ubiquitin receptor ADRM1 [K06691]
* 101372021: HLA class I histocompatibility antigen, A-36 alpha chain-like [K06751]
* 101382309: HLA class I histocompatibility antigen, B-41 alpha chain-like [K06751]
* 101384872: class I histocompatibility antigen, Gogo-C*0201 alpha chain-like [K06751]
* 101367969: HLA class II histocompatibility antigen, DO alpha chain [K06752]
* 101368848: LOW QUALITY PROTEIN: HLA class II histocompatibility antigen, DP beta 1 chain [K06752]
* 101370206: SLA class II histocompatibility antigen, DQ haplotype D alpha chain-like [K06752]
* 101370503: HLA class II histocompatibility antigen, DQ beta 1 chain-like isoform X1 [K06752]
* 101370728: DLA class II histocompatibility antigen, DR-1 beta chain-like [K06752]
* 101371503: HLA class II histocompatibility antigen, DM beta chain [K06752]
* 101371809: HLA class II histocompatibility antigen, DO beta chain [K06752]
* 101372107: HLA class II histocompatibility antigen, DM alpha chain [K06752]
* 101372409: LOW QUALITY PROTEIN: HLA class II histocompatibility antigen, DP alpha 1 chain [K06752]
* 101379071: HLA class II histocompatibility antigen, DR alpha chain [K06752]
* 101379947: H-2 class II histocompatibility antigen, E-S beta chain-like [K06752]
* 101380246: DLA class II histocompatibility antigen, DR-1 beta chain-like [K06752]
* 101380534: HLA class II histocompatibility antigen, DR alpha chain-like [K06752]
* 101370467: immunoglobulin heavy chain [K06856]
* IKBKB (101375346): inhibitor of nuclear factor kappa-B kinase subunit beta isoform X1 [K07209; EC 2.7.11.10]
* IKBKG (101384959): NF-kappa-B essential modulator isoform X2 [K07210]
* IKBKE (101366827): inhibitor of nuclear factor kappa-B kinase subunit epsilon [K07211; EC 2.7.11.10]
* BTK (101368233): tyrosine-protein kinase BTK isoform X2 [K07370; EC 2.7.10.2]
* BLNK (101368276): B-cell linker protein isoform X1 [K07371]
* VIM (101381508): vimentin isoform X1 [K07606]
* B2M (101383124): beta-2-microglobulin isoform X2 [K08055]
* PDIA3 (101375604): protein disulfide-isomerase A3 isoform X1 [K08056; EC 5.3.4.1]
* CALR (101374398): calreticulin [K08057]
* TAPBP (101377133): tapasin [K08058]
* 101386882: cytochrome c [K08738]
* 101386944: cytochrome c [K08738]
* RELB (101384789): transcription factor RelB [K09253]
* RUNX3 (101385248): runt-related transcription factor 3 [K09279]
* E2F2 (101368301): transcription factor E2F2 [K09389]
* IRF7 (101374020): interferon regulatory factor 7 isoform X1 [K09447]
* TRAF5 (101373241): TNF receptor-associated factor 5 isoform X1 [K09849]
* DDB2 (101378738): DNA damage-binding protein 2 isoform X1 [K10140]
* CCND2 (101363193): G1/S-specific cyclin-D2 [K10151]
* CCND3 (101372891): G1/S-specific cyclin-D3 isoform X1 [K10152]
* TLR2 (101363280): toll-like receptor 2 [K10159]
* 101367407: uncharacterized protein LOC101367407 [K10159]
* NEDD4 (101385763): E3 ubiquitin-protein ligase NEDD4 isoform X4 [K10591; EC 2.3.2.26]
* SEM1 (101375306): 26S proteasome complex subunit DSS1 [K10881]
* JAK1 (101365648): tyrosine-protein kinase JAK1 [K11217; EC 2.7.10.2]
* JAK3 (101369142): tyrosine-protein kinase JAK3 [K11218; EC 2.7.10.2]
* TYK2 (101377296): non-receptor tyrosine-protein kinase TYK2 isoform X1 [K11219; EC 2.7.10.2]
* STAT1 (101378785): signal transducer and activator of transcription 1-alpha/beta [K11220]
* STAT2 (101368050): signal transducer and activator of transcription 2 isoform X1 [K11221]
* SIN3A (101376835): paired amphipathic helix protein Sin3a [K11644]
* USP7 (101379726): ubiquitin carboxyl-terminal hydrolase 7 isoform X2 [K11838; EC 3.4.19.12]
* TNFAIP3 (101377530): tumor necrosis factor alpha-induced protein 3 [K11859; EC 3.4.19.12]
* ISG15 (101366118): ubiquitin-like protein ISG15 [K12159]
* RIGI (101383901): probable ATP-dependent RNA helicase DDX58 [K12646; EC 5.6.2.6]
* MAVS (101367736): mitochondrial antiviral-signaling protein [K12648]
* CXCL10 (101379926): C-X-C motif chemokine 10 [K12671]
* BAK1 (101380231): bcl-2 homologous antagonist/killer [K14021]
* OAS2 (101369458): 2'-5'-oligoadenylate synthase 2 [K14216; EC 2.7.7.84]
* OAS1 (101373749): 2'-5'-oligoadenylate synthase 1 [K14216; EC 2.7.7.84]
* OAS3 (101374040): 2'-5'-oligoadenylate synthase 3 [K14216; EC 2.7.7.84]
* EIF2AK2 (101373670): interferon-induced, double-stranded RNA-activated protein kinase [K16195; EC 2.7.11.1]
* BCL2L11 (101378922): bcl-2-like protein 11 isoform X2 [K16341]
* E2F1 (101366721): transcription factor E2F1 [K17454]
* SAP30 (101370475): histone deacetylase complex subunit SAP30 [K19202]
* SAP30L (101373290): histone deacetylase complex subunit SAP30 [K19202]
* TAPBPL (101362986): tapasin-related protein [K28445]
